Organism: Lotus japonicus
Source: MapMan bin assignment (PLAZA 5.0)

Genes assigned to this bin (2):
- Lj4g0027648
- Lj1g0021513

MapMan bin: Protein modification > phosphorylation > protein aspartate phosphatase superfamily > FCP phosphatase families > subcluster H/CPL1-2 phosphatase
Identifier: 18.4.26.1.5
Parent bin: Protein modification > phosphorylation > protein aspartate phosphatase superfamily > FCP phosphatase families
